Virion - Adenovirus - Alligator sinensis (Chinese alligator)
KEGG pathway asn03267
Organism: Alligator sinensis (Chinese alligator) (Eukaryotes > Animals > Reptiles > Crocodylia)
Derived from the reference map by orthology, which does not show that the pathway is active here.
Class: Genetic Information Processing > Information processing in viruses

Genes
CD80 (102385905): CD80 antigen [K05412]
CD86 (102369398): T-lymphocyte activation antigen CD86 [K05413]
CXADR (102380015): coxsackievirus and adenovirus receptor isoform X1 [K06788]
